A KEGG organism pathway
Organism: Hominenteromicrobium mulieris (Prokaryotes > Bacteria > Clostridia > Hominenteromicrobium)
Projected from a reference pathway through KEGG orthologs, so not all of it need apply to this organism.
Only part of this genome's gene assignments is listed here.

Reaction sequence 1 (genes listed for only part of it):
1. CO2 + D-Ribulose 1,5-bisphosphate => 3-Phospho-D-glycerate. Reaction R00024.
2. 3-Phospho-D-glycerate => 3-Phospho-D-glyceroyl phosphate. Reaction R01512.
3. 3-Phospho-D-glyceroyl phosphate => D-Glyceraldehyde 3-phosphate. D-Glyceraldehyde 3-phosphate + Orthophosphate + NAD+ <=> 3-Phospho-D-glyceroyl phosphate + NADH + H+ (R01061, EC 1.2.1.12). Catalysed by glyceraldehyde 3-phosphate dehydrogenase (phosphorylating): gap (ACI0CA_13280).
4. D-Glyceraldehyde 3-phosphate <=> Glycerone phosphate (R01015, EC 5.3.1.1). Catalysed by triosephosphate isomerase (TIM): tpiA (ACI0CA_13685).
5. D-Glyceraldehyde 3-phosphate + Glycerone phosphate => D-Fructose 1,6-bisphosphate. D-Fructose 1,6-bisphosphate <=> Glycerone phosphate + D-Glyceraldehyde 3-phosphate (R01068, EC 4.1.2.13). Catalysed by fructose-bisphosphate aldolase, class II: fba (ACI0CA_09145).
6. D-Fructose 1,6-bisphosphate => D-Fructose 6-phosphate. Reaction R00762.
7. D-Fructose 6-phosphate + D-Glyceraldehyde 3-phosphate <=> D-Erythrose 4-phosphate + D-Xylulose 5-phosphate (R01067, EC 2.2.1.1). Catalysed by transketolase: ACI0CA_07790, ACI0CA_07795.
8. D-Erythrose 4-phosphate + Glycerone phosphate => Sedoheptulose 1,7-bisphosphate. Sedoheptulose 1,7-bisphosphate <=> Glycerone phosphate + D-Erythrose 4-phosphate (R01829, EC 4.1.2.13). Catalysed by fructose-bisphosphate aldolase, class II: fba.
9. From the product of step 7: D-Erythrose 4-phosphate + D-Fructose 6-phosphate => Sedoheptulose 7-phosphate + D-Glyceraldehyde 3-phosphate. Reaction R08575.
10. From the product of step 8: Sedoheptulose 1,7-bisphosphate => Sedoheptulose 7-phosphate. Reaction R01845.
11. Sedoheptulose 7-phosphate + D-Glyceraldehyde 3-phosphate <=> D-Ribose 5-phosphate + D-Xylulose 5-phosphate (R01641, EC 2.2.1.1). Catalysed by transketolase: ACI0CA_07790, ACI0CA_07795.
12. D-Ribose 5-phosphate <=> D-Ribulose 5-phosphate (R01056, EC 5.3.1.6). Catalysed by ribose 5-phosphate isomerase B: rpiB (ACI0CA_06340).
13. From the product of step 11: D-Xylulose 5-phosphate => D-Ribulose 5-phosphate. D-Ribulose 5-phosphate <=> D-Xylulose 5-phosphate (R01529, EC 5.1.3.1). Catalysed by ribulose-phosphate 3-epimerase: rpe (ACI0CA_15465).
14. D-Ribulose 5-phosphate => D-Ribulose 1,5-bisphosphate. Reaction R01523.

Further reactions:
- Pyruvate => Phosphoenolpyruvate. ATP + Pyruvate + Orthophosphate <=> AMP + Phosphoenolpyruvate + Diphosphate (R00206, EC 2.7.9.1). Catalysed by pyruvate, orthophosphate dikinase: ppdK (ACI0CA_03875).

The pathway described above: Carbon fixation in photosynthetic organisms - Hominenteromicrobium mulieris
KEGG pathway hmb00710
Class: Metabolism > Energy metabolism
